AGORA2 Corynebacterium sp HFH0082, a genome-scale metabolic model of Corynebacterium sp HFH0082: subsystems with one or two reactions

Carbon fixation pathways in prokaryotes
1. 3-Hydroxypropionyl-CoA hydro-lyase (3HPCOAHL)
   3-hydroxypropanoyl-CoA(4-) <=> H2O + acryloyl-CoA(4-)  (cytosol)
   Genes: HMPREF1206_RS01125 or HMPREF1206_RS09960 or HMPREF1206_RS01695 or HMPREF1206_RS10615

Pentose and glucuronate interconversions
1. L-arabinitol:NADP oxidoreductase (ABTOXy), EC 1.1.1.21
   L-arabinitol + NADP+ <=> L-arabinose + H+ + NADPH  (cytosol)
   Genes: HMPREF1206_RS10620

Aminobenzoate degradation
1. Acylamide aminohydrolase (BZAMAH), EC 3.5.1.4
   Benzamide + H2O => benzoate + Ammonium  (cytosol)
   Genes: HMPREF1206_RS01080

Benzoate degradation
1. 4-carboxymuconolactone decarboxylase (CMLDC), EC 4.1.1.44
   2-Carboxy-2,5-dihydro-5-oxofuran-2-acetate + H+ => 5-Oxo-4,5-dihydrofuran-2-acetate + CO2  (cytosol)
   Genes: HMPREF1206_RS06350
2. 3-oxoadipate enol-lactone hydrolase (OXOAEL), EC 3.1.1.24
   5-Oxo-4,5-dihydrofuran-2-acetate + H2O => 3-Oxoadipate + H+  (cytosol)
   Genes: HMPREF1206_RS09940

Drug metabolism
1. Cytidine Deaminase (Gemcitabine) (DFDCYTDD)
   Gemcitabine + H2O + H+ => 2,2-Difluorodeoxyuridine + Ammonium  (cytosol)
   Genes: 1078764.3.481.peg

Nucleotide sugar metabolism
1. Glucose-1-Phosphate Thymidylyltransferase (G1PTT), EC 2.7.7.24
   dTTP + D-Glucose 1-phosphate + H+ => dTDP-glucose(2-) + Diphosphate  (cytosol)
   Genes: HMPREF1206_RS03465
2. DTDPglucose 4, 6-Dehydratase (TDPGDH), EC 4.2.1.46
   dTDP-glucose(2-) => dTDP-4-dehydro-6-deoxy-alpha-D-glucose(2-) + H2O  (cytosol)
   Genes: HMPREF1206_RS03455

tRNA Charging
1. glutamyl-tRNA reductase (GLUTRR), EC 1.2.1.70
   L-Glutamyl-tRNA(Glu) + H+ + NADPH => L-Glutamate 1-semialdehyde + NADP+ + tRNA (Glu)  (cytosol)
   Genes: HMPREF1206_RS03390
2. Glutamyl-tRNA synthetase (GLUTRS), EC 6.1.1.17
   ATP + L-glutamate + tRNA (Glu) => AMP + L-Glutamyl-tRNA(Glu) + Diphosphate  (cytosol)
   Genes: HMPREF1206_RS06305

Tetrahydrobiopterin metabolism
1. GTP Cyclohydrolase I (GTPCI), EC 3.5.4.16
   GTP + H2O => 7,8-dihydroneopterin 3-triphosphate(4-) + Formate + H+  (cytosol)
   Genes: HMPREF1206_RS00720

Ascorbate and aldarate metabolism
1. L-gulono-1,4-lactone oxidase (EC 1.1.3.8) (GULLACO)
   L-ascorbate + H+ <=> L-xylo-Hexulonolactone  (cytosol)
   Genes: HMPREF1206_RS08875
2. L-gulono-1,4-lactone oxidase (EC 1.1.3.8) (GULLACOX)
   L-gulono-1,4-lactone + O2 => Hydrogen peroxide + L-xylo-Hexulonolactone  (cytosol)
   Genes: HMPREF1206_RS08875

Miscellaneous
1. Carboxylic Acid Dissociation (H2CO3D), EC 4.2.1.1
   CO2 + H2O <=> H+ + Bicarbonate  (cytosol)
   Genes: HMPREF1206_RS00545

Nitrogen metabolism
1. nitric oxide dioxygenase (NODOx), EC 1.14.12.17
   NADH + 2 Nitric oxide + 2 O2 => H+ + NAD+ + 2 Nitrate  (cytosol)
   Genes: HMPREF1206_RS01430
2. nitric oxide dioxygenase (NODOy), EC 1.14.12.17
   NADPH + 2 Nitric oxide + 2 O2 => H+ + NADP+ + 2 Nitrate  (cytosol)
   Genes: HMPREF1206_RS01430

Oxidative phosphorylation
1. Inorganic Diphosphatase (PPA), EC 3.6.1.1
   H2O + Diphosphate => H+ + 2 phosphate  (cytosol)
   Genes: HMPREF1206_RS00750

Others
1. NADPH protein-disulfide oxidoreductase (PRODTHLOX)
   NADP+ + Protein dithiol <=> H+ + NADPH + Protein disulfide  (cytosol)
   Genes: HMPREF1206_RS10380 or HMPREF1206_RS06655 or HMPREF1206_RS01855 or HMPREF1206_RS01915 or HMPREF1206_RS05650
2. Peptide-methionine thioredoxin-disulfide S-oxidoreductase (TRDOXOX)
   H2O + Peptide-L-methionine + Oxidized thioredoxin <=> Peptide-L-methionine (R)-S-oxide + Reduced thioredoxin  (cytosol)
   Genes: HMPREF1206_RS07155

Plant polysaccharide degradation
1. raffinose hydrolyzing enzyme (RAFH), EC 3.2.1.26
   H2O + Raffinose => D-Fructose + Melibiose  (cytosol)
   Genes: HMPREF1206_RS10935

Lipoate metabolism
1. RE1944 (RE1944C), EC 2.3.1.65
   ATP + Lipoate <=> lipoyl-AMP(1-) + Diphosphate  (cytosol)
   Genes: HMPREF1206_RS05320

Lipopolysaccharide biosynthesis
1. dTDP-4-dehydrorhamnose reductase, reversible (TDPDRRr), EC 1.1.1.133
   dTDP-4-dehydro-6-deoxy-L-mannose(2-) + H+ + NADPH <=> dTDP-L-rhamnose + NADP+  (cytosol)
   Genes: HMPREF1206_RS04540

Unassigned
1. Isocitrate:NADP+ Oxidoreductase (Decarboxylating) Ec:1.1.1.42 (r0422)
   Isocitrate + NADP+ <=> oxalatosuccinate(3-) + H+ + NADPH  (cytosol)
   Genes: HMPREF1206_RS04260
2. Oxalosuccinate:NADP+ Oxidoreductase (Decarboxylating) Ec:1.1.1.42 (r0082)
   oxalatosuccinate(3-) + H+ => 2-Oxoglutarate + CO2  (cytosol)
   Genes: HMPREF1206_RS04260